Reactions with no subsystem in Lactobacillus vaginalis ERR2221166
Subsystem of AGORA2 Lactobacillus vaginalis ERR2221166, a genome-scale metabolic model of Lactobacillus vaginalis ERR2221166, version 2.01. It holds 1 reaction.

1. bio1
   0.0030965 10-Formyltetrahydrofolate + 0.0030965 2-Demethylmenaquinone 8 + 0.0030965 5-Methyltetrahydrofolate + 0.0030965 acyl carrier protein + 0.025011 Peptidoglycan polymer (n subunits) + 0.0030965 Adenosylcobalamin + 0.42793 L-alanine + 0.0030965 S-Adenosyl-L-methionine + 0.2467 L-arginine + 0.20083 L-asparagine + 0.20083 L-aspartate + 40.1102 ATP + 0.0030965 calcium(2+) + 0.0030965 Chloride + 0.010648 cardiolipin (tetraoctadecanoyl, n-C18:0) + 0.010648 cardiolipin (14-methyl-hexadecanoyl, anteiso-C17) + 0.010648 cardiolipin (15-methyl-hexadecanoyl, iso-C17) + 0.0030965 CoA + 0.0030965 Co2+ + 0.084104 CTP + 0.0030965 Cu2+ + 0.076147 L-cysteine + 0.019188 dATP + 0.012856 dCTP + 0.012856 dGTP + DNA replication + 0.019188 dTTP + 0.0030965 FAD + 0.0030965 Fe2+ + 0.0030965 Fe3+ + 0.21909 L-glutamine + 0.21909 L-glutamate + 0.50987 Glycine + 0.001806 glycerol teichoic acid (n=45), linked, unsubstituted + 0.001806 glycerol teichoic acid (n=45), linked, D-ala substituted + 0.001806 glycerol teichoic acid (n=45), linked, glucose substituted + 0.0030965 Reduced glutathione + 0.13541 GTP + 35.5403 H2O + 0.079264 L-histidine + 0.2418 L-isoleucine + 0.0030965 potassium + 0.37539 L-leucine + 0.28544 L-lysine + 0.1278 L-methionine + 0.0030965 magnesium + 0.0030965 Mn2+ + 0.0030965 Menaquinone 8 + 0.0030965 NAD+ + 0.0030965 NADP+ + 0.010648 phosphatidylethanolamine (dioctadecanoyl, n-C18:0) + 0.010648 Phosphatidylethanolamine (14-methyl-hexadecanoyl, anteiso-C17) + 0.010648 Phosphatidylethanolamine (15-methyl-hexadecanoyl, iso-C17) + 0.010648 Phosphatidylglycerol (dioctadecanoyl, n-C18:0) + 0.010648 Phosphatidylglycerol (14-methyl-hexadecanoyl, anteiso-C17) + 0.010648 Phosphatidylglycerol (15-methyl-hexadecanoyl, iso-C17) + 0.15452 L-phenylalanine + 0.0030965 Protoheme + 0.18435 L-proline + Protein biosynthesis + 0.0030965 Putrescine + 0.0030965 Pyridoxal 5-phosphate + 0.0030965 Ubiquinone-8 + 0.0030965 Riboflavin + RNA transcription + 0.17946 L-serine + 0.0030965 Siroheme + 0.0030965 sulfate + 0.0030965 Spermidine + 0.001885 minor teichoic acid (acetylgalactosamine glucose phosphate, n=30) + 0.0030965 5,6,7,8-Tetrahydrofolate + 0.0030965 Thiamine diphosphate + 0.21107 L-threonine + 0.047202 L-tryptophan + 0.12068 L-tyrosine + 0.025011 Undecaprenyl diphosphate + 0.090832 UTP + 0.35223 L-valine + 0.0030965 Zinc → 0.025011 Peptidoglycan polymer (n-1 subunits) + 40 ADP + 0.0030965 apoprotein + Produced biomass + 0.0030965 Cobinamide + 0.0030965 5,6-Dimethylbenzimidazole + 40 H+ + 39.9969 phosphate + 0.48461 Diphosphate  (cytoplasm)